Glyoxylate and dicarboxylate metabolism - Veillonella orientalis
KEGG pathway vor00630
Organism: Veillonella orientalis (Prokaryotes > Bacteria > other Bacillota > Veillonella)
Derived from the reference map by orthology, which does not show that the pathway is active here.
Class: Metabolism > Carbohydrate metabolism

Propanoyl-CoA metabolism, propanoyl-CoA => succinyl-CoA (module M00741, partly present):
Step 1: Propanoyl-CoA => (S)-Methylmalonyl-CoA. Reaction R01859. No gene is listed for this step.
Step 2: (S)-Methylmalonyl-CoA => (R)-Methylmalonyl-CoA. (R)-Methylmalonyl-CoA <=> (S)-Methylmalonyl-CoA (R02765, EC 5.1.99.1). Catalysed by methylmalonyl-CoA/ethylmalonyl-CoA epimerase: VEIS_10050.
Step 3: (R)-Methylmalonyl-CoA <=> Succinyl-CoA (R00833, EC 5.4.99.2). Catalysed by methylmalonyl-CoA mutase: VEIS_17940, VEIS_17950; methylmalonyl-CoA mutase, N-terminal domain: VEIS_10080; methylmalonyl-CoA mutase, C-terminal domain: VEIS_10070.

Further reactions:
- Acetyl-CoA => Acetoacetyl-CoA. 2 Acetyl-CoA <=> CoA + Acetoacetyl-CoA (R00238, EC 2.3.1.9). Catalysed by acetyl-CoA C-acetyltransferase: VEIS_11720.
- (2S)-Ethylmalonyl-CoA <=> (2R)-Ethylmalonyl-CoA (R09979, EC 5.1.99.1). Catalysed by methylmalonyl-CoA/ethylmalonyl-CoA epimerase: VEIS_10050.
- 2-Phosphoglycolate => Glycolate. 2-Phosphoglycolate + H2O <=> Glycolate + Orthophosphate (R01334, EC 3.1.3.18). Catalysed by phosphoglycolate phosphatase: VEIS_07740, VEIS_09110.
- Glyoxylate + L-Glutamate => 2-Oxoglutarate + Glycine. Glycine + 2-Oxoglutarate <=> Glyoxylate + L-Glutamate (R00372, EC 2.6.1.-). Catalysed by 2-aminoadipate transaminase: VEIS_10790.
- Glyoxylate => Glycine. L-Alanine + Glyoxylate <=> Pyruvate + Glycine (R00369, EC 2.6.1.-). Catalysed by 2-aminoadipate transaminase: VEIS_10790.
- Glycine => L-Serine. 5,10-Methylenetetrahydrofolate + Glycine + H2O <=> Tetrahydrofolate + L-Serine (R00945, EC 2.1.2.1). Catalysed by glycine hydroxymethyltransferase: glyA (VEIS_08460).
- Hydroxypyruvate => D-Glycerate. D-Glycerate + NAD+ <=> Hydroxypyruvate + NADH + H+ (R01388, EC 1.1.1.26). Catalysed by glyoxylate reductase: yvcT (VEIS_10380).
- Glycolate <=> Glyoxylate. Glycolate + NAD+ <=> Glyoxylate + NADH + H+ (R00717, EC 1.1.1.26). Catalysed by glyoxylate reductase: yvcT.
- L-Glutamate => L-Glutamine. ATP + L-Glutamate + Ammonia <=> ADP + Orthophosphate + L-Glutamine (R00253, EC 6.3.1.2). Catalysed by glutamine synthetase: glnA (VEIS_06380).
- (R,R)-Tartaric acid <=> Oxaloacetate. (R,R)-Tartaric acid <=> Oxaloacetate + H2O (R00339, EC 4.2.1.32). Catalysed by L(+)-tartrate dehydratase alpha subunit: VEIS_10510; L(+)-tartrate dehydratase beta subunit: VEIS_10500.
- Ethylene glycol <=> Glycolaldehyde. Ethylene glycol + NAD+ <=> Glycolaldehyde + NADH + H+ (R01781, EC 1.1.1.77). Catalysed by lactaldehyde reductase: fucO (VEIS_18040).
